Organism: Desulfosudis oleivorans Hxd3, genome GCF_000018405.1 (Thermodesulfobacteriota); 9 of 11 orthologous groups of one pathway present.

- IlvB, Acetolactate synthase large subunit (COG0028; EC 2.2.1.6): DOLE_RS06805 (WP_012174747.1, 557 aa), DOLE_RS10465 (WP_012175453.1, 564 aa)
- IlvH, Acetolactate synthase small subunit (COG0440; EC 2.2.1.6): DOLE_RS10470 (WP_012175454.1, 166 aa)
- IlvC, Ketol-acid reductoisomerase (COG0059; EC 1.1.1.86): DOLE_RS10475 (WP_012175455.1, 352 aa)
- IlvD, Dihydroxyacid dehydratase (COG0129; EC 4.2.1.9): DOLE_RS10460 (WP_012175452.1, 557 aa)
- LeuA, Isopropylmalate synthase (COG0119; EC 2.3.3.13): DOLE_RS10480 (WP_012175456.1, 542 aa), DOLE_RS10485 (WP_012175457.1, 511 aa)
- LeuC, 3-isopropylmalate dehydratase large subunit (COG0065; EC 4.2.1.33): DOLE_RS16255 (WP_012176572.1, 431 aa)
- LeuD, 3-isopropylmalate dehydratase small subunit (COG0066; EC 4.2.1.33): DOLE_RS16250 (WP_012176571.1, 174 aa)
- IlvE, Branched-chain amino acid aminotransferase (COG0115; EC 2.6.1.42): DOLE_RS05625 (WP_012174522.1, 741 aa), DOLE_RS13670 (WP_012176077.1, 353 aa)
- AspB, Alanine aminotransferase (COG0436; EC 2.6.1.2): DOLE_RS00405 (WP_012173510.1, 395 aa), DOLE_RS01465 (WP_041280715.1, 389 aa), DOLE_RS03000 (WP_012174017.1, 434 aa), DOLE_RS08145 (WP_012175004.1, 379 aa), DOLE_RS14300 (WP_012176193.1, 409 aa)
Not found in this genome: IlvA (COG1171), TyrB (COG1448)

Pathway or system: Isoleucine, leucine, valine biosynthesis.
